Heparan sulfate biosynthesis in Chloroceryle aenea

Class: Glycan metabolism. Proteins placed by automatic annotation (unreviewed entries).

Member: [heparan sulfate]-glucosamine N-sulfotransferase (EC 2.8.2.8). Genes: Ndst1 (CHLAEN_R12130, A0A7K9TSG5)
  alpha-D-glucosaminyl-[heparan sulfate](n) + 3'-phosphoadenylyl sulfate = N-sulfo-alpha-D-glucosaminyl-[heparan sulfate](n) + adenosine 3',5'-bisphosphate + 2 H(+) [RHEA:21980]
Member: protein xylosyltransferase (EC 2.4.2.26). Genes: Xylt1 (CHLAEN_R11813, A0A7K9UCQ9), Xylt2 (CHLAEN_R05017, A0A7K9UH65)
  L-seryl-[protein] + UDP-alpha-D-xylose = 3-O-(beta-D-xylosyl)-L-seryl-[protein] + UDP + H(+) [RHEA:50192]
Other members. Genes: Ndst4 (CHLAEN_R02844, A0A7K9U180), Ndst2 (CHLAEN_R00294, A0A7K9UDN7)
